Pathway: Aminobenzoate degradation - Thermoanaerobacterium xylanolyticum
KEGG pathway txy00627
Organism: Thermoanaerobacterium xylanolyticum (Prokaryotes > Bacteria > Clostridia > Thermoanaerobacterium)
Derived from the reference map by orthology, which does not show that the pathway is active here.
Class: Metabolism > Xenobiotics biodegradation and metabolism

Reactions
- Benzoyl phosphate => Benzoate. Benzoyl phosphate + H2O <=> Benzoate + Orthophosphate (R01421, EC 3.6.1.7). Catalysed by acylphosphatase: Thexy_0811.
- Benzamide => Benzoate. Benzamide + H2O <=> Benzoate + Ammonia (R05590, EC 3.5.1.4). Catalysed by amidase: Thexy_0992.
